Organism: Pullulanibacillus camelliae. Proteins placed by automatic annotation (unreviewed entries).

Sub-pathway: D-glyceraldehyde 3-phosphate and acetaldehyde from 2-deoxy-alpha-D-ribose 1-phosphate
Step 2 of 2: deoxyribose-phosphate aldolase (EC 4.1.2.4). Genes: deoC (GCM10011391_05510, A0A8J2YAP2)
  2-deoxy-D-ribose 5-phosphate = D-glyceraldehyde 3-phosphate + acetaldehyde [RHEA:12821]

Pathway: 2-deoxy-D-ribose 1-phosphate degradation (carbohydrate degradation) in Pullulanibacillus camelliae.
